Nitrogen metabolism in Polytolypa hystricis UAMH7299

Class: Energy metabolism. Proteins placed by automatic annotation (unreviewed entries).

Member: glutamate synthase (NADH) (EC 1.4.1.14). Genes: AJ80_08186 (A0A2B7XC84)
  2 L-glutamate + NAD(+) = L-glutamine + 2-oxoglutarate + NADH + H(+) [RHEA:13753]
